# Phytohormone action > cytokinin > perception and signal transduction > A-type ARR response negative regulator

Organism: Asparagus officinalis
Source: MapMan bin assignment (PLAZA 5.0)

Genes assigned to this bin (8):
evm.TU.AsparagusV1_05.553.V1.1 evm.TU.AsparagusV1_02.1848.V1.1 evm.TU.AsparagusV1_07.1627.V1.1 evm.TU.AsparagusV1_07.560.V1.1 evm.TU.AsparagusV1_09.357.V1.1 evm.TU.AsparagusV1_Unassigned.100.V1.1 evm.TU.AsparagusV1_10.1763.V1.1 evm.TU.AsparagusV1_04.540.V1.1

Identifier: 11.4.2.5
Parent bin: Phytohormone action > cytokinin > perception and signal transduction
